Tetrahydrofolate interconversion in Pseudomonas reinekei

Class: One-carbon metabolism. Proteins placed by automatic annotation (unreviewed entries).

Member: glycine hydroxymethyltransferase (EC 2.1.2.1). Genes: glyA (BVK86_09635, A0A1H0QG97), glyA (BVK86_21650, A0A1H0R904)
  (6R)-5,10-methylene-5,6,7,8-tetrahydrofolate + glycine + H2O = (6S)-5,6,7,8-tetrahydrofolate + L-serine [RHEA:15481]
Member: methylenetetrahydrofolate reductase (NADH) (EC 1.5.1.54); methylenetetrahydrofolate reductase [NAD(P)H] (EC 1.5.1.20). Genes: BVK86_09965 (A0A1H0QBM7)
  (6S)-5-methyl-5,6,7,8-tetrahydrofolate + NAD(+) = (6R)-5,10-methylene-5,6,7,8-tetrahydrofolate + NADH + H(+) [RHEA:19821]
Member: methenyltetrahydrofolate cyclohydrolase (EC 3.5.4.9); methylenetetrahydrofolate dehydrogenase (NADP(+)) (EC 1.5.1.5). Genes: folD (BVK86_19870, A0A1H0TD19)
  (6R)-5,10-methenyltetrahydrofolate + H2O = (6R)-10-formyltetrahydrofolate + H(+) [RHEA:23700]
  (6R)-5,10-methylene-5,6,7,8-tetrahydrofolate + NADP(+) = (6R)-5,10-methenyltetrahydrofolate + NADPH [RHEA:22812]
